Peptidoglycan recycling in Pikeienuella piscinae

Class: Cell wall biogenesis. Proteins placed by automatic annotation (unreviewed entries).

Member: anhydro-N-acetylmuramic acid kinase (EC 2.7.1.170). Genes: anmK (G5B40_07685, A0A7L5BYM6)
  1,6-anhydro-N-acetyl-beta-muramate + ATP + H2O = N-acetyl-D-muramate 6-phosphate + ADP + H(+) [RHEA:24952]
